A KEGG organism pathway
Organism: Cellulosilyticum lentocellum (Prokaryotes > Bacteria > Clostridia > Cellulosilyticum)
The steps and any description are KEGG's general ones. This genome's genes are matched to them by orthology.

[Genes]
- Clole_3685: glycosyl transferase family 4 [K02851; EC 2.7.8.33, 2.7.8.35]
- Clole_3068: membrane bound O-acyl transferase MBOAT family protein [K19294]
- Clole_1001: membrane bound O-acyl transferase MBOAT family protein [K19294]
- Clole_3610: membrane bound O-acyl transferase MBOAT family protein [K19294]
- Clole_1347: serine O-acetyltransferase [K00640; EC 2.3.1.30]
- Clole_1507: Serine O-acetyltransferase [K00640; EC 2.3.1.30]

Name of this pathway: Exopolysaccharide biosynthesis - Cellulosilyticum lentocellum
KEGG pathway cle00543
Class: Metabolism > Glycan biosynthesis and metabolism
